A KEGG organism pathway
Organism: Corynebacterium phocae (Prokaryotes > Bacteria > Actinomycetota > Corynebacterium)
Derived from the reference map by orthology, which does not show that the pathway is active here.

Reaction sequence 1:
Step 1: L-Glutamate => N-Acetyl-L-glutamate. Acetyl-CoA + L-Glutamate <=> CoA + N-Acetyl-L-glutamate (R00259, EC 2.3.1.1). Catalysed by glutamate N-acetyltransferase / amino-acid N-acetyltransferase: CPHO_06435; N-acetylglutamate synthase: CPHO_10855.
Step 2: N-Acetyl-L-glutamate => N-Acetyl-L-glutamate 5-phosphate. ATP + N-Acetyl-L-glutamate <=> ADP + N-Acetyl-L-glutamate 5-phosphate (R02649, EC 2.7.2.8). Catalysed by acetylglutamate kinase: CPHO_06430.
Step 3: N-Acetyl-L-glutamate 5-phosphate => N-Acetyl-L-glutamate 5-semialdehyde. N-Acetyl-L-glutamate 5-semialdehyde + Orthophosphate + NADP+ <=> N-Acetyl-L-glutamate 5-phosphate + NADPH + H+ (R03443, EC 1.2.1.38). Catalysed by N-acetyl-gamma-glutamyl-phosphate reductase: CPHO_06440.
Step 4: N-Acetyl-L-glutamate 5-semialdehyde => N-Acetylornithine. N-Acetylornithine + 2-Oxoglutarate <=> N-Acetyl-L-glutamate 5-semialdehyde + L-Glutamate (R02283, EC 2.6.1.11). Catalysed by acetylornithine/N-succinyldiaminopimelate aminotransferase: argD (CPHO_06425).
Step 5: N-Acetylornithine <=> L-Ornithine. N-Acetylornithine + L-Glutamate <=> L-Ornithine + N-Acetyl-L-glutamate (R02282, EC 2.3.1.35). Catalysed by glutamate N-acetyltransferase / amino-acid N-acetyltransferase: CPHO_06435.

Reaction sequence 2:
Step 1: Carbamoyl phosphate + L-Ornithine => L-Citrulline. Carbamoyl phosphate + L-Ornithine <=> Orthophosphate + L-Citrulline (R01398, EC 2.1.3.3). Catalysed by ornithine carbamoyltransferase: CPHO_06420.
Step 2: L-Citrulline + L-Aspartate => N-(L-Arginino)succinate. ATP + L-Citrulline + L-Aspartate <=> AMP + Diphosphate + N-(L-Arginino)succinate (R01954, EC 6.3.4.5). Catalysed by argininosuccinate synthase: CPHO_06410.
Step 3: N-(L-Arginino)succinate => L-Arginine + Fumarate. N-(L-Arginino)succinate <=> Fumarate + L-Arginine (R01086, EC 4.3.2.1). Catalysed by argininosuccinate lyase: CPHO_06405.

Reaction sequence 3 (genes listed for only part of it):
Step 1: Ammonia => L-Glutamine. ATP + L-Glutamate + Ammonia <=> ADP + Orthophosphate + L-Glutamine (R00253, EC 6.3.1.2). Catalysed by glutamine synthetase: CPHO_03840, CPHO_03985.
Step 2: L-Glutamine => Carbamoyl phosphate. 2 ATP + L-Glutamine + HCO3- + H2O <=> 2 ADP + Orthophosphate + L-Glutamate + Carbamoyl phosphate (R00575, EC 6.3.5.5). Catalysed by carbamoyl-phosphate synthase large subunit: carB (CPHO_05700); carbamoyl-phosphate synthase small subunit: CPHO_05695.
Step 3: Carbamoyl phosphate => L-Citrulline. Reaction R01398 (CPHO_06420), as in step 1 of reaction sequence 2.
Step 4: L-Citrulline => N-(L-Arginino)succinate. Reaction R01954 (CPHO_06410), as in step 2 of reaction sequence 2.
Step 5: N-(L-Arginino)succinate => L-Arginine. Reaction R01086 (CPHO_06405), as in step 3 of reaction sequence 2.
Step 6: L-Arginine => CO2 + Ammonia. Reaction R13308. No gene is listed for this step.

Further reactions:
- L-Glutamate <=> Ammonia. L-Glutamate + NADP+ + H2O <=> 2-Oxoglutarate + Ammonia + NADPH + H+ (R00248, EC 1.4.1.4). Catalysed by glutamate dehydrogenase (NADP+): CPHO_04560.
- L-Glutamine => Ammonia. L-Glutamine + H2O <=> L-Glutamate + Ammonia (R00256, EC 3.5.1.2, 6.3.5.5). Catalysed by glutaminase: CPHO_03000; carbamoyl-phosphate synthase large subunit: carB; carbamoyl-phosphate synthase small subunit: CPHO_05695; phosphoribosylformylglycinamidine synthase subunit PurQ / glutaminase: CPHO_02430.
- Urea => Ammonia + HCO3-. Urea + 2 H2O <=> HCO3- + 2 Ammonia (R13420, EC 3.5.1.5). Catalysed by urease subunit alpha: ureC (CPHO_02555); urease subunit beta: CPHO_02550; urease subunit gamma: CPHO_02545.
- 2-Oxoglutarate => L-Glutamate. L-Alanine + 2-Oxoglutarate <=> Pyruvate + L-Glutamate (R00258, EC 2.6.1.2). Catalysed by alanine-synthesizing transaminase: CPHO_11175.

Compounds on the reference map, across all species:
CO2; Ammonia; L-Glutamate; 2-Oxoglutarate; L-Aspartate; L-Arginine; L-Glutamine; L-Ornithine; Urea; Fumarate; Carbamoyl phosphate; L-Citrulline; N-Acetylornithine; N-Acetyl-L-glutamate; Urea-1-carboxylate; N-Acetyl-L-glutamate 5-semialdehyde; N-(L-Arginino)succinate; N-Acetyl-L-glutamate 5-phosphate; N-Acetyl-L-citrulline; LysW-L-glutamate; LysW-L-glutamyl 5-phosphate; LysW-L-glutamate 5-semialdehyde; LysW-L-ornithine

This pathway is Arginine biosynthesis - Corynebacterium phocae.
KEGG pathway cpho00220
Class: Metabolism > Amino acid metabolism

Modules complete in this genome:
- Ornithine biosynthesis, glutamate => ornithine (M00028)
- Arginine biosynthesis, ornithine => arginine (M00844)

Related pathways:
- Citrate cycle (TCA cycle); Pyrimidine metabolism; Alanine, aspartate and glutamate metabolism; Arginine and proline metabolism; D-Amino acid metabolism; Nitrogen metabolism
